# Ascorbate and aldarate metabolism - Lacimicrobium alkaliphilum
KEGG pathway lal00053
Organism: Lacimicrobium alkaliphilum (Prokaryotes > Bacteria > other Gammaproteobacteria > Lacimicrobium)
Genes are placed on KEGG's reference pathway by orthology. The organism may not use every step.
Class: Metabolism > Carbohydrate metabolism

[UDP-GlcA/GalA biosynthesis, UDP-Glc => UDP-GlcA => UDP-GalA (module M00999, complete in this genome)]
1) UDP-glucose => UDP-glucuronate. UDP-glucose + H2O + 2 NAD+ <=> UDP-glucuronate + 2 NADH + 2 H+ (R00286, EC 1.1.1.22). Catalysed by UDPglucose 6-dehydrogenase: AT746_13295.
2) UDP-glucuronate <=> UDP-D-galacturonate (R01385, EC 5.1.3.6). Catalysed by UDP-glucuronate 4-epimerase: AT746_13875, AT746_11740.

[Further reactions]
- L-Ribulose 5-phosphate <=> D-Xylulose 5-phosphate (R05850, EC 5.1.3.4). Catalysed by L-ribulose-5-phosphate 4-epimerase: araD (AT746_16895).
- D-Glucuronolactone <=> D-Glucarate. D-Glucuronolactone + NAD+ + 2 H2O <=> D-Glucarate + NADH + H+ (R02957, EC 1.2.1.3). Catalysed by aldehyde dehydrogenase (NAD+): AT746_17175.
- 2,5-Dioxopentanoate <=> 2-Oxoglutarate. 2,5-Dioxopentanoate + NADP+ + H2O <=> 2-Oxoglutarate + NADPH + H+ (R00264, EC 1.2.1.3). Catalysed by aldehyde dehydrogenase (NAD+): AT746_17175.

[Modules complete in this genome]
- UDP-GlcA/GalA biosynthesis, UDP-Glc => UDP-GlcA => UDP-GalA (M00999)
